Tricarboxylic acid cycle in Nocardia yunnanensis

Class: Carbohydrate metabolism. Proteins placed by automatic annotation (unreviewed entries).

Sub-pathway: succinyl-CoA from 2-oxoglutarate (dehydrogenase route)
Step 1 of 1: dihydrolipoyllysine-residue succinyltransferase (EC 2.3.1.61); oxoglutarate dehydrogenase (succinyl-transferring) (EC 1.2.4.2). Genes: D7D52_00980 (A0A386Z8A0)
  N(6)-[(R)-dihydrolipoyl]-L-lysyl-[protein] + succinyl-CoA = N(6)-[(R)-S(8)-succinyldihydrolipoyl]-L-lysyl-[protein] + CoA [RHEA:15213]
  N(6)-[(R)-lipoyl]-L-lysyl-[protein] + 2-oxoglutarate + H(+) = N(6)-[(R)-S(8)-succinyldihydrolipoyl]-L-lysyl-[protein] + CO2 [RHEA:12188]

Sub-pathway: succinate from succinyl-CoA (ligase route)
Step 1 of 1: succinate--CoA ligase (ADP-forming) (EC 6.2.1.5); succinate--CoA ligase (GDP-forming) (EC 6.2.1.4). Genes: sucC (D7D52_03115, A0A386Z5G7), sucD (D7D52_03110, A0A386Z5T3)
  succinate + ATP + CoA = succinyl-CoA + ADP + phosphate [RHEA:17661]
  GTP + succinate + CoA = succinyl-CoA + GDP + phosphate [RHEA:22120]

Sub-pathway: fumarate from succinate (eukaryal route)
Step 1 of 1: succinate dehydrogenase (EC 1.3.5.1). Genes: D7D52_15640 (A0A386ZCK2)
  a quinone + succinate = fumarate + a quinol [RHEA:40523]

Sub-pathway: (S)-malate from fumarate
Step 1 of 1: fumarate hydratase (EC 4.2.1.2). Genes: fumC (D7D52_01615, A0A386Z6B1)
  (S)-malate = fumarate + H2O [RHEA:12460]

Sub-pathway: oxaloacetate from (S)-malate (quinone route)
Step 1 of 1: malate dehydrogenase (quinone) (EC 1.1.5.4). Genes: mqo (D7D52_06825, A0A386Z938), mqo (D7D52_18030, A0A386ZCW4), mqo (D7D52_31535, A0A386ZJI6)
  (S)-malate + a quinone = a quinol + oxaloacetate [RHEA:46012]

Sub-pathway: isocitrate from oxaloacetate
Step 1 of 2: citrate synthase (unknown stereospecificity) (EC 2.3.3.16); citrate (Si)-synthase (EC 2.3.3.1). Genes: D7D52_05375 (A0A386Z705), D7D52_12075 (A0A386ZB31), D7D52_13895 (A0A386ZDS1)
  oxaloacetate + acetyl-CoA + H2O = citrate + CoA + H(+) [RHEA:16845]
Step 2 of 2: aconitate hydratase (EC 4.2.1.3); 2-methylisocitrate dehydratase (EC 4.2.1.99). Genes: D7D52_18060 (A0A386ZP64)
  citrate = D-threo-isocitrate [RHEA:10336]
  (2S,3R)-3-hydroxybutane-1,2,3-tricarboxylate = 2-methyl-cis-aconitate + H2O [RHEA:17941]

Not placed at a step:
Other members. Genes: D7D52_05390 (A0A386Z6N8), D7D52_12080 (A0A386ZMZ4)
